Pathway: Acarbose and validamycin biosynthesis - Actinomyces marmotae
KEGG pathway amam00525
Organism: Actinomyces marmotae (Prokaryotes > Bacteria > Actinomycetota > Actinomyces)
Projected from a reference pathway through KEGG orthologs, so not all of it need apply to this organism.
Class: Metabolism > Biosynthesis of other secondary metabolites

Reactions
D-Glucose 1-phosphate => dTDP-glucose. dTTP + D-Glucose 1-phosphate <=> Diphosphate + dTDP-glucose (R02328, EC 2.7.7.24). Catalysed by glucose-1-phosphate thymidylyltransferase: rfbA (HPC72_02000).
dTDP-glucose => dTDP-4-oxo-6-deoxy-D-glucose. dTDP-glucose <=> dTDP-4-oxo-6-deoxy-D-glucose + H2O (R06513, EC 4.2.1.46). Catalysed by dTDP-glucose 4,6-dehydratase: rfbB (HPC72_01905).

Compounds on the reference map, across all species
D-Glucose 1-phosphate; dTDP-glucose; dTDP-4-amino-4,6-dideoxy-D-glucose; Acarbose; dTDP-4-oxo-6-deoxy-D-glucose; Validamycin A; 2-epi-5-epi-Valiolone; 2-epi-5-epi-Valiolone 7-phosphate; 5-epi-Valiolone 7-phosphate; 5-epi-Valiolone; 2-Keto-5-epi-valiolone; Valienone; Valienone 7-phosphate; Salbostatin; Cetoniacytone A; Validoxylamine A; alpha-D-Sedoheptulopyranose 7-phosphate; Acarbose 7IV-phosphate; 5-epi-Valiolol 7-phosphate; 1-epi-Valienol 7-phosphate; 1,7-Diphospho-1-epi-valienol; NDP-1-epi-valienol 7-phosphate; dTDP-acarviose-7-phosphate; 1-epi-Valienol 1-phosphate; NDP-1-epi-valienol; Salbostatin 6'-phosphate; Validamine 7-phosphate; Validone 7-phosphate; Validoxylamine A 7'-phosphate; 2-Amino-5-epi-valiolone; 2-Aminovalienone; Cetoniacytone B; Validamycin B; Valienol 1-phosphate; GDP-valienol; Valienol 7-phosphate

Related pathways
Pentose phosphate pathway; Amino sugar and nucleotide sugar metabolism
